PRPP biosynthesis I

Organism: Vigna unguiculata
Source: Plant Reactome R-VUN-1119278

Inferred computationally, by protein orthology, from the curated rice pathway; names of forms and residue numbers follow that pathway's proteins.

Part of: Nucleotide metabolism

Steps:

(1) ribose-phosphate diphosphokinase
Inputs: ATP + R5P
Outputs: AMP + PRPP
Compartment: cytosol
Catalysed by: ribose phosphate diphosphokinase, ribose phosphate diphosphokinase activity (EC 2.7.6.1)
Where:
  R5P = D-ribofuranose 5-phosphate(2-)
  PRPP = 5-O-phosphonato-alpha-D-ribofuranosyl diphosphate(5-)
  ribose phosphate diphosphokinase = any of Vigun02g080800.v1.2, Vigun10g020600.v1.2, Vigun06g040500.v1.2

Participating genes (3): Vigun02g080800.v1.2, Vigun06g040500.v1.2, Vigun10g020600.v1.2